# Protein modification > phosphorylation > TKL protein kinase superfamily > URK kinase families > protein kinase (URK-3)

Organism: Oryza brachyantha
Source: MapMan bin assignment (PLAZA 5.0)

Genes assigned to this bin (1):
- LOC102718736 (probably inactive receptor-like protein kinase At2g46850)

Identifier: 18.4.1.29.3
Parent bin: Protein modification > phosphorylation > TKL protein kinase superfamily > URK kinase families
